Pantothenate and CoA biosynthesis - Sphaerochaeta pleomorpha
KEGG pathway sgp00770
Organism: Sphaerochaeta pleomorpha (Prokaryotes > Bacteria > Spirochaetota > Sphaerochaeta)
Genes are placed on KEGG's reference pathway by orthology. The organism may not use every step.
Class: Metabolism > Metabolism of cofactors and vitamins

## Coenzyme A biosynthesis, pantothenate => CoA (module M00120, partly present)
Step 1: Pantothenate => D-4'-Phosphopantothenate. ATP + Pantothenate <=> ADP + D-4'-Phosphopantothenate (R03018, EC 2.7.1.33). Catalysed by type III pantothenate kinase: SpiGrapes_0525.
Step 2: D-4'-Phosphopantothenate => (R)-4'-Phosphopantothenoyl-L-cysteine. Reaction R04230 or R04231. No gene is listed for this step.
Step 3: (R)-4'-Phosphopantothenoyl-L-cysteine => Pantetheine 4'-phosphate. Reaction R03269. No gene is listed for this step.
Step 4: Pantetheine 4'-phosphate <=> Dephospho-CoA. ATP + Pantetheine 4'-phosphate <=> Diphosphate + Dephospho-CoA (R03035, EC 2.7.7.3). Catalysed by pantetheine-phosphate adenylyltransferase: SpiGrapes_0493.
Step 5: Dephospho-CoA => CoA. ATP + Dephospho-CoA <=> ADP + CoA (R00130, EC 2.7.1.24). Catalysed by dephospho-CoA kinase: SpiGrapes_1192.

## Further reactions
- 2-Dehydropantoate <=> (R)-Pantoate. (R)-Pantoate + NADP+ <=> 2-Dehydropantoate + NADPH + H+ (R02472, EC 1.1.1.169). Catalysed by 2-dehydropantoate 2-reductase: SpiGrapes_1257, SpiGrapes_1767, SpiGrapes_2329.
- L-Valine <=> 3-Methyl-2-oxobutanoic acid. L-Valine + 2-Oxoglutarate <=> 3-Methyl-2-oxobutanoic acid + L-Glutamate (R01214, EC 2.6.1.42). Catalysed by branched-chain amino acid aminotransferase: SpiGrapes_0925, SpiGrapes_1178.
- 3-Aminopropanal => beta-Alanine. 3-Aminopropanal + NAD+ + H2O <=> beta-Alanine + NADH + H+ (R00904, EC 1.2.1.3). Catalysed by aldehyde dehydrogenase (NAD+): SpiGrapes_0617.
- CoA + Apo-[acyl-carrier protein] => Acyl-carrier protein + Adenosine 3',5'-bisphosphate. CoA + Apo-[acyl-carrier protein] <=> Adenosine 3',5'-bisphosphate + Acyl-carrier protein (R01625, EC 2.7.8.7). Catalysed by holo-[acyl-carrier protein] synthase: SpiGrapes_2503.
- Pyruvate => (S)-2-Acetolactate. (S)-2-Acetolactate + CO2 <=> 2 Pyruvate (R00226, EC 2.2.1.6). Catalysed by acetolactate synthase I/II/III large subunit: SpiGrapes_1033, SpiGrapes_1710; acetolactate synthase I/III small subunit: SpiGrapes_1041.
- (S)-2-Acetolactate => (R)-2,3-Dihydroxy-3-methylbutanoate. (R)-2,3-Dihydroxy-3-methylbutanoate + NADP+ <=> (S)-2-Acetolactate + NADPH + H+ (R04439, EC 1.1.1.86). Catalysed by ketol-acid reductoisomerase: SpiGrapes_1040.
- (R)-2,3-Dihydroxy-3-methylbutanoate => 3-Methyl-2-oxobutanoic acid. (R)-2,3-Dihydroxy-3-methylbutanoate <=> 3-Methyl-2-oxobutanoic acid + H2O (R04441, EC 4.2.1.9). Catalysed by dihydroxy-acid dehydratase: SpiGrapes_1034.
- 5,6-Dihydrouracil <=> Uracil. 5,6-Dihydrouracil + NAD+ <=> Uracil + NADH + H+ (R00977, EC 1.3.1.1). Catalysed by dihydropyrimidine dehydrogenase (NAD+) subunit PreA: SpiGrapes_1798.
- 5,6-Dihydrouracil => 3-Ureidopropionate. 5,6-Dihydrouracil + H2O <=> 3-Ureidopropionate (R02269, EC 3.5.2.2). Catalysed by dihydropyrimidinase: SpiGrapes_2733.
- Pantetheine => Pantetheine 4'-phosphate. ATP + Pantetheine <=> ADP + Pantetheine 4'-phosphate (R02971, EC 2.7.1.33). Catalysed by type III pantothenate kinase: SpiGrapes_0525.
- N-((R)-Pantothenoyl)-L-cysteine => (R)-4'-Phosphopantothenoyl-L-cysteine. ATP + N-((R)-Pantothenoyl)-L-cysteine <=> ADP + (R)-4'-Phosphopantothenoyl-L-cysteine (R04391, EC 2.7.1.33). Catalysed by type III pantothenate kinase: SpiGrapes_0525.

## Modules complete in this genome
- Valine/isoleucine biosynthesis, pyruvate => valine / 2-oxobutanoate => isoleucine (M00019)
